L-arginine biosynthesis in Algoriphagus hitonicola

Class: Amino-acid biosynthesis. Proteins placed by automatic annotation (unreviewed entries).

Sub-pathway: N(2)-acetyl-L-ornithine from L-glutamate
Step 2 of 4: acetylglutamate kinase (EC 2.7.2.8). Genes: argB (SAMN04487988_103168, A0A1I2RE89)
  N-acetyl-L-glutamate + ATP = N-acetyl-L-glutamyl 5-phosphate + ADP [RHEA:14629]
Step 3 of 4: N-acetyl-gamma-glutamyl-phosphate reductase (EC 1.2.1.38). Genes: argC (SAMN04487988_103171, A0A1I2RBG0)
  N-acetyl-L-glutamate 5-semialdehyde + phosphate + NADP(+) = N-acetyl-L-glutamyl 5-phosphate + NADPH + H(+) [RHEA:21588]

Sub-pathway: carbamoyl phosphate from bicarbonate
Step 1 of 1: carbamoyl-phosphate synthase (glutamine-hydrolyzing) (EC 6.3.5.5). Genes: carA (SAMN04487988_107145, A0A1I2UAX3)
  hydrogencarbonate + L-glutamine + 2 ATP + H2O = carbamoyl phosphate + L-glutamate + 2 ADP + phosphate + 2 H(+) [RHEA:18633]
  L-glutamine + H2O = L-glutamate + NH4(+) [RHEA:15889]

Sub-pathway: L-arginine from L-ornithine and carbamoyl phosphate
Step 3 of 3: argininosuccinate lyase (EC 4.3.2.1). Genes: argH (SAMN04487988_103166, A0A1I2RIU1)
  2-(N(omega)-L-arginino)succinate = fumarate + L-arginine [RHEA:24020]

Not placed at a step:
Member: N-succinylornithine carbamoyltransferase (EC 2.1.3.11). Genes: argF' (SAMN04487988_103169, A0A1I2RBA3)
  N(2)-succinyl-L-ornithine + carbamoyl phosphate = N(2)-succinyl-L-citrulline + phosphate + H(+) [RHEA:25884]
Other members. Genes: SAMN04487988_103172 (A0A1I2RBH4)
